Organism: Homo sapiens

Components:
1. PDPN (Podoplanin, UniProt Q86YL7)
2. DCPS (m7GpppX diphosphatase, UniProt Q96C86)
3. IMMP2L (Mitochondrial inner membrane protease subunit 2, UniProt Q96T52)
4. SLC38A7 (Sodium-coupled neutral amino acid transporter 7, UniProt Q9NVC3)
5. EVA1B (Protein eva-1 homolog B, UniProt Q9NVM1)
6. CA14 (Carbonic anhydrase 14, UniProt Q9ULX7)

hu.MAP: huMAP3_10313.1
Evidence: machine learning method evidence used in automatic assertion (ECO:0008004)

Complex: Predicted complex CA14-DCPS-EVA1B-IMMP2L and others
Complex Portal accession: CPX-24519